Organism: Pseudarthrobacter siccitolerans. Proteins placed by automatic annotation (unreviewed entries).

Sub-pathway: AMP from IMP
Step 1 of 2: adenylosuccinate synthase (EC 6.3.4.4). Genes: purA (ARTSIC4J27_3643, A0A024H652)
  IMP + L-aspartate + GTP = N(6)-(1,2-dicarboxyethyl)-AMP + GDP + phosphate + 2 H(+) [RHEA:15753]
Step 2 of 2: adenylosuccinate lyase (EC 4.3.2.2). Genes: purB (ARTSIC4J27_4453, A0A024H8W6)
  N(6)-(1,2-dicarboxyethyl)-AMP = fumarate + AMP [RHEA:16853]
  (2S)-2-[5-amino-1-(5-phospho-beta-D-ribosyl)imidazole-4-carboxamido]succinate = 5-amino-1-(5-phospho-beta-D-ribosyl)imidazole-4-carboxamide + fumarate [RHEA:23920]

Pathway: AMP biosynthesis via de novo pathway (purine metabolism) in Pseudarthrobacter siccitolerans.
